Glycogen biosynthesis in Agrilactobacillus composti DSM 18527 = JCM 14202

Class: Glycan biosynthesis. Proteins placed by automatic annotation (unreviewed entries).

Member: glucose-1-phosphate adenylyltransferase (EC 2.7.7.27). Genes: glgC (FC83_GL001078, X0PDY0)
  alpha-D-glucose 1-phosphate + ATP + H(+) = ADP-alpha-D-glucose + diphosphate [RHEA:12120]
Member: starch synthase (EC 2.4.1.21). Genes: glgA (FC83_GL001080, X0PR15)
  [(1->4)-alpha-D-glucosyl](n) + ADP-alpha-D-glucose = [(1->4)-alpha-D-glucosyl](n+1) + ADP + H(+) [RHEA:18189]
Other members. Genes: glgB (FC83_GL001077, X0QLR2)
